Organism: Ichthyenterobacterium magnum. Proteins placed by automatic annotation (unreviewed entries).

Sub-pathway: 2-amino-4-hydroxy-6-hydroxymethyl-7,8-dihydropteridine diphosphate from 7,8-dihydroneopterin triphosphate
Step 3 of 4: dihydroneopterin aldolase (EC 4.1.2.25). Genes: BXY80_0886 (A0A420DX79)
  7,8-dihydroneopterin = 6-hydroxymethyl-7,8-dihydropterin + glycolaldehyde [RHEA:10540]

Sub-pathway: 7,8-dihydrofolate from 2-amino-4-hydroxy-6-hydroxymethyl-7,8-dihydropteridine diphosphate and 4-aminobenzoate
Step 1 of 2: dihydropteroate synthase (EC 2.5.1.15). Genes: BXY80_2628 (A0A420DF12)
  (7,8-dihydropterin-6-yl)methyl diphosphate + 4-aminobenzoate = 7,8-dihydropteroate + diphosphate [RHEA:19949]

Not placed at a step:
Other members. Genes: BXY80_2326 (A0A420DFY0), BXY80_2350 (A0A420DG24)

Pathway: tetrahydrofolate biosynthesis (cofactor biosynthesis) in Ichthyenterobacterium magnum.
